# Pyrimidine metabolism - Diaphorobacter aerolatus
KEGG pathway daer00240
Organism: Diaphorobacter aerolatus (Prokaryotes > Bacteria > Betaproteobacteria > Diaphorobacter)
Genes are placed on KEGG's reference pathway by orthology. The organism may not use every step.
Class: Metabolism > Nucleotide metabolism

Deoxyribonucleotide biosynthesis, ADP/GDP/CDP/UDP => dATP/dGTP/dCTP/dUTP (module M00053, complete in this genome)
1) ADP => dADP. dADP + Thioredoxin disulfide + H2O <=> Thioredoxin + ADP (R02017, EC 1.17.4.1). Catalysed by ribonucleoside-diphosphate reductase alpha chain: H9K75_09765, H9K75_16500; ribonucleoside-diphosphate reductase beta chain: H9K75_16495.
2) dADP => dATP. ATP + dADP <=> ADP + dATP (R01137, EC 2.7.4.6). Catalysed by nucleoside-diphosphate kinase: ndk (H9K75_19055).
3) New starting compound: GDP => dGDP. dGDP + Thioredoxin disulfide + H2O <=> GDP + Thioredoxin (R02019, EC 1.17.4.1). Catalysed by ribonucleoside-diphosphate reductase alpha chain: H9K75_09765, H9K75_16500; ribonucleoside-diphosphate reductase beta chain: H9K75_16495.
4) dGDP => dGTP. ATP + dGDP <=> ADP + dGTP (R01857, EC 2.7.4.6). Catalysed by nucleoside-diphosphate kinase: ndk.
5) New starting compound: CDP => dCDP. dCDP + Thioredoxin disulfide + H2O <=> Thioredoxin + CDP (R02024, EC 1.17.4.1). Catalysed by ribonucleoside-diphosphate reductase alpha chain: H9K75_09765, H9K75_16500; ribonucleoside-diphosphate reductase beta chain: H9K75_16495.
6) dCDP <=> dCTP. ATP + dCDP <=> ADP + dCTP (R02326, EC 2.7.4.6). Catalysed by nucleoside-diphosphate kinase: ndk.
7) New starting compound: UDP => dUDP. dUDP + Thioredoxin disulfide + H2O <=> Thioredoxin + UDP (R02018, EC 1.17.4.1). Catalysed by ribonucleoside-diphosphate reductase alpha chain: H9K75_09765, H9K75_16500; ribonucleoside-diphosphate reductase beta chain: H9K75_16495.
8) dUDP <=> dUTP. ATP + dUDP <=> ADP + dUTP (R02331, EC 2.7.4.6). Catalysed by nucleoside-diphosphate kinase: ndk.

De novo pyrimidine biosynthesis, glutamine (+ PRPP) => UMP (module M00051, partly present)
1) L-Glutamine => Carbamoyl phosphate. 2 ATP + L-Glutamine + HCO3- + H2O <=> 2 ADP + Orthophosphate + L-Glutamate + Carbamoyl phosphate (R00575, EC 6.3.5.5). Catalysed by carbamoyl-phosphate synthase large subunit: carB (H9K75_03725); carbamoyl-phosphate synthase small subunit: carA (H9K75_03730).
2) Carbamoyl phosphate => N-Carbamoyl-L-aspartate. Reaction R01397. No gene is listed for this step.
3) N-Carbamoyl-L-aspartate <=> (S)-Dihydroorotate. (S)-Dihydroorotate + H2O <=> N-Carbamoyl-L-aspartate (R01993, EC 3.5.2.3). Catalysed by dihydroorotase: pyrC (H9K75_16090).
4) (S)-Dihydroorotate <=> Orotate. (S)-Dihydroorotate + Quinone <=> Orotate + Hydroquinone (R01868, EC 1.3.5.2). Catalysed by dihydroorotate dehydrogenase: H9K75_01295.
5) Orotate + 5-Phospho-alpha-D-ribose 1-diphosphate <=> Orotidine 5'-phosphate. Orotidine 5'-phosphate + Diphosphate <=> Orotate + 5-Phospho-alpha-D-ribose 1-diphosphate (R01870, EC 2.4.2.10). Catalysed by orotate phosphoribosyltransferase: pyrE (H9K75_11960).
6) Orotidine 5'-phosphate => UMP. Orotidine 5'-phosphate <=> UMP + CO2 (R00965, EC 4.1.1.23). Catalysed by orotidine-5'-phosphate decarboxylase: pyrF (H9K75_14460).

Pyrimidine deoxyribonucleotide biosynthesis, UDP => dTTP (module M00938, partly present)
1) UDP => dUDP. Reaction R02018 (H9K75_09765, H9K75_16500, H9K75_16495), as in step 7 of module M00053.
2) dUDP <=> dUTP. Reaction R02331 (ndk), as in step 8 of module M00053.
3) dUTP => dUMP. dUTP + H2O <=> dUMP + Diphosphate (R02100, EC 3.6.1.23). Catalysed by dUTP diphosphatase: dut (H9K75_18805).
4) dUMP => dTMP. Reaction R02101 or R06613. No gene is listed for this step.
5) dTMP => dTDP. Reaction R02094. No gene is listed for this step.
6) dTDP <=> dTTP. ATP + dTDP <=> ADP + dTTP (R02093, EC 2.7.4.6). Catalysed by nucleoside-diphosphate kinase: ndk.

Pyrimidine ribonucleotide biosynthesis, UMP => UDP/UTP,CDP/CTP (module M00052, partly present)
1) UMP <=> UDP. ATP + UMP <=> ADP + UDP (R00158, EC 2.7.4.22). Catalysed by uridylate kinase: H9K75_21520.
2) UDP <=> UTP. ATP + UDP <=> ADP + UTP (R00156, EC 2.7.4.6). Catalysed by nucleoside-diphosphate kinase: ndk.
3) UTP => CTP. Reaction R00571 or R00573. No gene is listed for this step.
4) CTP <=> CDP. ATP + CDP <=> ADP + CTP (R00570, EC 2.7.4.6). Catalysed by nucleoside-diphosphate kinase: ndk.

Further reactions
  3-Ureidopropionate => beta-Alanine. 3-Ureidopropionate + H2O <=> beta-Alanine + CO2 + Ammonia (R00905, EC 3.5.1.6). Catalysed by beta-ureidopropionase / N-carbamoyl-L-amino-acid hydrolase: uraD (H9K75_06840).
  (R)-3-Ureidoisobutyrate => (R)-3-Amino-2-methylpropanoate. (R)-3-Ureidoisobutyrate + H2O <=> (R)-3-Amino-2-methylpropanoate + CO2 + Ammonia (R04666, EC 3.5.1.6). Catalysed by beta-ureidopropionase / N-carbamoyl-L-amino-acid hydrolase: uraD.
  Uracil => UMP. UMP + Diphosphate <=> Uracil + 5-Phospho-alpha-D-ribose 1-diphosphate (R00966, EC 2.4.2.9). Catalysed by uracil phosphoribosyltransferase: upp (H9K75_00780); pyrimidine operon attenuation protein / uracil phosphoribosyltransferase: pyrR (H9K75_16750).
  UMP => Uridine. UMP + H2O <=> Uridine + Orthophosphate (R00963, EC 3.1.3.5). Catalysed by 5'-nucleotidase: H9K75_08525; 5'/3'-nucleotidase: surE (H9K75_19025).
  Uridine <=> Uracil. Uridine + Orthophosphate <=> Uracil + alpha-D-Ribose 1-phosphate (R01876, EC 2.4.2.2). Catalysed by purine/pyrimidine-nucleoside phosphorylase: H9K75_04265.
  dUMP => Deoxyuridine. dUMP + H2O <=> Deoxyuridine + Orthophosphate (R02102, EC 3.1.3.5). Catalysed by 5'-nucleotidase: H9K75_08525; 5'/3'-nucleotidase: surE.
  Deoxyuridine <=> Uracil. Deoxyuridine + Orthophosphate <=> Uracil + 2-Deoxy-D-ribose 1-phosphate (R02484, EC 2.4.2.4). Catalysed by thymidine phosphorylase: H9K75_10715.
  dTMP => Thymidine. dTMP + H2O <=> Thymidine + Orthophosphate (R01569, EC 3.1.3.5). Catalysed by 5'-nucleotidase: H9K75_08525; 5'/3'-nucleotidase: surE.
  Thymidine <=> Thymine + 2-Deoxy-D-ribose 1-phosphate. Thymidine + Orthophosphate <=> Thymine + 2-Deoxy-D-ribose 1-phosphate (R01570, EC 2.4.2.2, 2.4.2.4). Catalysed by thymidine phosphorylase: H9K75_10715; purine/pyrimidine-nucleoside phosphorylase: H9K75_04265.
  UTP => UMP. UTP + H2O <=> UMP + Diphosphate (R00662, EC 3.6.1.-). Catalysed by UTP pyrophosphatase: H9K75_20210.
  Cytosine <=> Cytidine. Cytidine + Orthophosphate <=> Cytosine + alpha-D-Ribose 1-phosphate (R02296, EC 2.4.2.2). Catalysed by purine/pyrimidine-nucleoside phosphorylase: H9K75_04265.
  CMP => Cytidine. CMP + H2O <=> Cytidine + Orthophosphate (R00511, EC 3.1.3.5). Catalysed by 5'-nucleotidase: H9K75_08525; 5'/3'-nucleotidase: surE.
  dCMP => Deoxycytidine. dCMP + H2O <=> Deoxycytidine + Orthophosphate (R01664, EC 3.1.3.5). Catalysed by 5'-nucleotidase: H9K75_08525; 5'/3'-nucleotidase: surE.
  2'-Deoxy-5-hydroxymethylcytidine-5'-diphosphate => 2'-Deoxy-5-hydroxymethylcytidine-5'-triphosphate. 2'-Deoxy-5-hydroxymethylcytidine-5'-diphosphate + ATP <=> 2'-Deoxy-5-hydroxymethylcytidine-5'-triphosphate + ADP (R00139, EC 2.7.4.6). Catalysed by nucleoside-diphosphate kinase: ndk.
  dCTP => dUTP. dCTP + H2O <=> dUTP + Ammonia (R02325, EC 3.5.4.13). Catalysed by dCTP deaminase: H9K75_06795.
  2',3'-Cyclic UMP => 3'-UMP. 2',3'-Cyclic UMP + H2O <=> 3'-UMP (R03538, EC 3.1.4.16). Catalysed by 2',3'-cyclic-nucleotide 2'-phosphodiesterase / 3'-nucleotidase: H9K75_17425.
  3'-UMP => Uridine. 3'-UMP + H2O <=> Uridine + Orthophosphate (R01877, EC 3.1.3.6). Catalysed by 2',3'-cyclic-nucleotide 2'-phosphodiesterase / 3'-nucleotidase: H9K75_17425; 5'/3'-nucleotidase: surE.
  2',3'-Cyclic CMP => 3'-CMP. 2',3'-Cyclic CMP + H2O <=> 3'-CMP (R03929, EC 3.1.4.16). Catalysed by 2',3'-cyclic-nucleotide 2'-phosphodiesterase / 3'-nucleotidase: H9K75_17425.
  3'-CMP => Cytidine. 3'-CMP + H2O <=> Cytidine + Orthophosphate (R02370, EC 3.1.3.6). Catalysed by 2',3'-cyclic-nucleotide 2'-phosphodiesterase / 3'-nucleotidase: H9K75_17425; 5'/3'-nucleotidase: surE.

Compounds on the reference map, across all species
UDP; DNA; RNA; CMP; CTP; L-Glutamine; UTP; Urea; beta-Alanine; UMP; Uracil; CDP; 5-Phospho-alpha-D-ribose 1-diphosphate; Carbamoyl phosphate; Thymine; Thymidine; 3-Oxopropanoate; dCMP; Orotate; Uridine; (S)-Dihydroorotate; dTDP; dTMP; dUMP; Cytosine; Malonate; 5,6-Dihydrouracil; N-Carbamoyl-L-aspartate; dCTP; dTTP; dUTP; Cytidine; Deoxyuridine; 2-Deoxy-D-ribose 1-phosphate; dCDP; Barbiturate; Deoxycytidine; 3',5'-Cyclic CMP; 3-Hydroxypropanoate; Orotidine 5'-phosphate; Pseudouridine 5'-phosphate; (R)-3-Amino-2-methylpropanoate; dUDP; 3'-UMP; Carbamate; Pseudouridine; Methylmalonate; 2',3'-Cyclic CMP; 2',3'-Cyclic UMP; 5-Methylcytosine; 3-Ureidopropionate; 5-Hydroxymethyldeoxycytidylate; 5-Methylbarbiturate; 3'-CMP; P1,P4-Bis(5'-uridyl) tetraphosphate; 2'-Deoxy-5-hydroxymethylcytidine-5'-diphosphate; 2'-Deoxy-5-hydroxymethylcytidine-5'-triphosphate; 3-Oxo-3-ureidopropanoate; (Z)-3-Ureidoacrylate peracid; (Z)-3-Peroxyaminoacrylate; Aminoacrylate; Ureidoacrylate; 3-Oxo-3-ureidoisobutyrate; (R)-5,6-Dihydrothymine; (R)-3-Ureidoisobutyrate; 3',5'-Cyclic UMP

Modules complete in this genome
  Deoxyribonucleotide biosynthesis, ADP/GDP/CDP/UDP => dATP/dGTP/dCTP/dUTP (M00053)

Related pathways
  Pentose phosphate pathway; Arginine biosynthesis; Alanine, aspartate and glutamate metabolism; Valine, leucine and isoleucine degradation; beta-Alanine metabolism
